Cobalamine/B12 biosynthesis in Flavobacterium johnsoniae UW101 ATCC 17061

Genome GCF_000016645.1 (Bacteroidota); 5 of 24 orthologous groups present.

- CysG, Uroporphyrinogen-III C-methyltransferase (COG0007; EC 2.1.1.107): FJOH_RS07820 (WP_012023583.1, 257 aa), FJOH_RS23975 (WP_012026606.1, 262 aa)
- PduO, Cob(II)alamin adenosyltransferase (COG2096; EC 2.5.1.17): FJOH_RS25840 (WP_012026965.1, 189 aa)
- CobU, Adenosyl cobinamide kinase/adenosyl cobinamide phosphate guanylyltransferase (COG2087; EC 2.7.7.62;EC 2.7.1.156): FJOH_RS00500 (WP_011921604.1, 169 aa)
- CobS, Cobalamin synthase CobS (adenosylcobinamide-GDP ribazoletransferase) (COG0368; EC 2.7.8.26): FJOH_RS00515 (WP_011921607.1, 261 aa)
- CobT, NaMN:DMB phosphoribosyltransferase (COG2038; EC 2.4.2.21): FJOH_RS00505 (WP_011921605.1, 559 aa)
Not found in this genome: CobF (COG2243), CobJ (COG1010), CobM (COG2875), CobK (COG2099), CobL (COG2241), CobL (COG2242), CobH (COG2082), CobB (COG1797), CobN (COG1429), CobT2 (COG4547), BtuR (COG2109), CobQ (COG1492), CbiB (COG1270), CobY (COG2266), CbiK (COG4822), SirB (COG2138), CbiG (COG2073), CbiD (COG1903), CbiZ (COG1865)
